2-deoxy-D-ribose 1-phosphate degradation in Labrus bergylta

Class: Carbohydrate degradation. Proteins placed by automatic annotation (unreviewed entries).

Sub-pathway: D-glyceraldehyde 3-phosphate and acetaldehyde from 2-deoxy-alpha-D-ribose 1-phosphate
Step 2 of 2: deoxyribose-phosphate aldolase (EC 4.1.2.4). Genes: ENSLBEG00000002049.1 (A0A3Q3E5Z1), ENSLBEG00000011086.1 (A0A3Q3M0T8)
  2-deoxy-D-ribose 5-phosphate = D-glyceraldehyde 3-phosphate + acetaldehyde [RHEA:12821]
